Reactions with no subsystem in Brettanomyces bruxellensis (part 2 of 11)
Subsystem of Dekkera_bruxellensis (Yeast-Species-GEMs, originalModels), a genome-scale metabolic model of Brettanomyces bruxellensis. It holds 1737 reactions and 391 genes.

181. propionyl-CoA transport (r_4608)
   ATP [cytoplasm] + H2O [cytoplasm] + propionyl-CoA [cytoplasm] => ADP [mitochondrion] + H+ [mitochondrion] + phosphate [mitochondrion] + propionyl-CoA [mitochondrion]
   Note: NOTES: added after Gapfilling (PR #185); MNXR106312

182. oxaloacetate transport (r_1239)
   H+ [cytoplasm] + oxaloacetate [cytoplasm] => H+ [mitochondrion] + oxaloacetate [mitochondrion]
   Genes: OAC1
   MetaNetX MNXR102102

183. oxaloacetate transport (r_1988)
   oxaloacetate [cytoplasm] <=> oxaloacetate [extracellular]
   MetaNetX MNXR102100

184. oxaloacetate carboxy-lyase (pyruvate-forming) (r_4185), EC 4.1.3.17, 4.1.1.3
   H+ + oxaloacetate => CO2 + pyruvate  (cytoplasm)
   Genes: YER010C
   KEGG R00217; MetaNetX MNXR102097
   Note: NOTES: added after new annotation (PR #142)

185. 3-Oxopropanoate:NADP+ oxidoreductase (decarboxylating, CoA-acetylating) (r_4574), EC 1.2.1.-, 1.2.1.18
   CoA + NADP(+) + 3-oxopropanoate => acetyl-CoA + CO2 + NADPH  (cytoplasm)
   KEGG R00706; MetaNetX MNXR106650
   Note: NOTES: metabolites observed in metabolomics data (PR #156)

186. 3-oxopropanoate carboxy-lyase (r_4575), EC 4.1.1.-, 4.2.1.155
   H+ + 3-oxopropanoate => acetaldehyde + CO2  (cytoplasm)
   KEGG R06973; MetaNetX MNXR110693
   Note: NOTES: metabolites observed in metabolomics data (PR #156)

187. acetaldehyde transport (r_1632)
   acetaldehyde [mitochondrion] <=> acetaldehyde [cytoplasm]
   MetaNetX MNXR95212

188. acetaldehyde transport (r_1633)
   acetaldehyde [extracellular] <=> acetaldehyde [cytoplasm]
   MetaNetX MNXR95212

189. 2-deoxy-D-ribose-5-phosphate acetaldehyde-lyase (D-glyceraldehyde-3-phosphate-forming) (r_4799), EC 4.1.2.4
   2-deoxy-D-ribose 5-phosphate <=> acetaldehyde + glyceraldehyde 3-phosphate  (cytoplasm)
   KEGG R01066; MetaNetX MNXR97787

190. 2-Hydroxyglutarate:(acceptor) 2-oxidoreductase (r_4767), EC 1.1.99.2
   FAD + H+ + 2-hydroxyglutarate <=> 2-oxoglutarate + FADH2  (cytoplasm)
   Genes: A0A3F2XYE1_DEKBR
   KEGG R03534; MetaNetX MNXR100626

191. L-cysteinylglycine transport (r_4623)
   H+ [cytoplasm] + L-cysteinylglycine [cytoplasm] <=> H+ [mitochondrion] + L-cysteinylglycine [mitochondrion]
   Note: NOTES: added after Gapfilling (PR #185); MNXR97002

192. Deaminated glutathione amidase (dGSH amidase) (EC 3.5.1.-) (Nitrilase homolog 1) (r_4261)
   H2O + N-(4-oxoglutarate)-L-cysteinylglycine <=> 2-oxoglutarate + L-cysteinylglycine  (mitochondrion)
   Genes: NIT2
   KEGG R12024
   Note: NOTES: added after new annotation (PR #142)

193. 2-aminobutyrate transport (r_4356)
   H+ [extracellular] + 2-aminobutanoate [extracellular] <=> H+ [cytoplasm] + 2-aminobutanoate [cytoplasm]
   Note: NOTES: added after the Biolog update (PR #149); 2-aminobutanoate_N Source

194. Xylitol:NADP+ 4-oxidoreductase (L-xylulose-forming) (r_4490), EC 1.1.1.10
   H+ + NADPH + L-xylulose <=> NADP(+) + xylitol  (cytoplasm)
   KEGG R01904; MetaNetX MNXR105265
   Note: NOTES: added after the Biolog update (PR #149); rhea:17025;D-arabinose_C Source

195. (R)-2,3-Dihydroxy-3-methylbutanoate:NADP+ oxidoreductase (isomerizing) (r_4576), EC 1.1.1.86
   NADP(+) + (R)-2,3-dihydroxy-3-methylbutanoate <=> H+ + NADPH + 3-hydroxy-3-methyl-2-oxobutanoate  (cytoplasm)
   KEGG R04440; MetaNetX MNXR100904
   Note: NOTES: metabolites observed in metabolomics data (PR #156)

196. D-xylose:DP+ 1-oxidoreductase (r_4760), EC 1.1.1.179
   D-xylose + NADP(+) <=> H+ + NADPH + D-xylono-1,5-lactone  (cytoplasm)
   Genes: A0A3F2Y6K3_DEKBR
   KEGG R01430; MetaNetX MNXR105257

197. Xylitol:DP+ 4-oxidoreductase (L-xylulose-forming) (r_4816), EC 1.1.1.10
   NADP(+) + xylitol <=> D-xylulose + H+ + NADPH  (cytoplasm)
   Genes: A0A3F2Y2M7_DEKBR
   KEGG R01904; MetaNetX MNXR105265

198. D-arabinitol:DP+ oxidoreductase (r_4877), EC 1.1.1.287
   NADP(+) + D-arabinitol <=> D-xylulose + H+ + NADPH  (cytoplasm)
   Genes: A0A3F2Y8U9_DEKBR
   KEGG R07143; MetaNetX MNXR110843

199. D-arabinitol:DP+ oxidoreductase (r_4878), EC 1.1.1.287
   NADP(+) + D-arabinitol <=> H+ + NADPH + D-ribulose  (cytoplasm)
   Genes: A0A3F2Y8U9_DEKBR
   KEGG R07144; MetaNetX MNXR110844

200. D-arabinitol:D+ 2-oxidoreductase (D-ribulose-forming) (r_4692), EC 1.1.1.250
   NAD + D-arabinitol <=> H+ + NADH + D-ribulose  (cytoplasm)
   Genes: A0A3F2Y9T4_DEKBR
   KEGG R07134; MetaNetX MNXR110836

201. (2E,6E)-farnesoate,[reduced DPH---hemoprotein reductase]:oxygen oxidoreductase (r_4935), EC 1.14.13.203
   H2O + NADP(+) + juvenile hormone III carboxylate => H+ + NADPH + oxygen + Farnesoic acid  (cytoplasm)
   KEGG R10925; MetaNetX MNXR114236

202. farnesal:NAD+ oxidoreductase (r_4307), EC 1.2.1.3
   H2O + NAD + 2-trans,6-trans-Farnesal <=> H+ + NADH + Farnesoic acid  (cytoplasm)
   Genes: HFD1
   KEGG R08146; MetaNetX MNXR111724
   Note: NOTES: added after new annotation (PR #142)

203. 1,2-Dihydronaphthalene-1,2-diol dehydrogenase (r_5131), EC 1.3.1.20
   NADP(+) + 1,2-dihydronaphthalene-1,2-diol => H+ + NADPH + naphthalene-1,2-diol  (cytoplasm)
   Genes: A0A3F2Y6K3_DEKBR
   KEGG R07015; MetaNetX MNXR97389

204. D-glucitol:DP+ oxidoreductase (r_5174), EC 1.1.1.289
   H+ + L-sorbose + NADPH <=> D-glucitol + NADP(+)  (cytoplasm)
   Genes: Dekkera_bruxellensis@Seq_4155
   KEGG R07346; MetaNetX MNXR111009

205. D-sorbitol transport (r_1717)
   D-glucitol [extracellular] <=> D-glucitol [cytoplasm]
   Genes: HXT15 or HXT13 or HXT16 or HXT17
   MetaNetX MNXR104288

206. xylitol transport (r_2105)
   xylitol [extracellular] <=> xylitol [cytoplasm]
   Genes: HXT15
   MetaNetX MNXR105264

207. riboflavin-5-phosphate phosphohydrolase (r_4216), EC 3.1.3.2
   FMN + H2O <=> phosphate + riboflavin  (cytoplasm)
   Genes: DIA3
   KEGG R00548; MetaNetX MNXR95393
   Note: NOTES: added after new annotation (PR #142)

208. riboflavin transport (r_2039)
   riboflavin [cytoplasm] => riboflavin [mitochondrion]
   MetaNetX MNXR104033

209. cofactor pseudoreaction (r_4598)
   0.00019 CoA + 0.00099 riboflavin => cofactor  (cytoplasm)
   Note: NOTES:added for BiomassUpdate (PR #174)

210. glycoaldehyde transport (r_1812)
   glycolaldehyde [cytoplasm] <=> glycolaldehyde [mitochondrion]
   MetaNetX MNXR100061

211. glycoaldehyde transport (r_1813)
   glycolaldehyde [extracellular] <=> glycolaldehyde [cytoplasm]
   MetaNetX MNXR100061

212. 4-hydroxybenzoate formation (r_0070)
   4-hydroxybenzoyl-CoA + H2O => 4-hydroxybenzoate + CoA + H+  (mitochondrion)
   KEGG R01301; MetaNetX MNXR95011

213. 4-hydroxybenzoate transport (r_1611)
   4-hydroxybenzoate [cytoplasm] <=> 4-hydroxybenzoate [mitochondrion]
   MetaNetX MNXR95013

214. 4PP-IP5 depyrophosphorylation to IP6 (r_0073), EC 2.7.4.21, 2.7.4.24, 3.6.1.52, 3.6.1.60
   4-diphospho-1D-myo-inositol pentakisphosphate + H2O <=> 2 H+ + myo-inositol hexakisphosphate + phosphate  (cytoplasm)
   Genes: VIP1 or DDP1
   KEGG R05779; MetaNetX MNXR103044

215. 6PP-IP5 depyrophosphorylation to IP6 (r_0092), EC 2.7.4.21, 2.7.4.24, 3.6.1.52, 3.6.1.60
   6-diphospho-1D-myo-inositol pentakisphosphate + H2O <=> 2 H+ + myo-inositol hexakisphosphate + phosphate  (cytoplasm)
   Genes: VIP1 or DDP1
   KEGG R05779; MetaNetX MNXR103044

216. inositol hexakisphosphate transport (r_1849)
   myo-inositol hexakisphosphate [cytoplasm] <=> myo-inositol hexakisphosphate [nucleus]
   MetaNetX MNXR101585

217. myo-inositol phosphate transport via diffusion (extracellular to periplasm) (r_4452)
   myo-inositol hexakisphosphate [extracellular] <=> myo-inositol hexakisphosphate [cytoplasm]
   MetaNetX MNXR101585
   Note: NOTES: added after the Biolog update (PR #149); seed:rxn08925;myo-inositol hexakisphosphate_P Source

218. 5-diphosphoinositol-1,2,3,4,6-pentakisphosphate diphosphohydrolase (r_0082), EC 3.6.1.52, 3.6.1.60
   5-diphospho-1D-myo-inositol pentakisphosphate + H2O => 2 H+ + myo-inositol hexakisphosphate + phosphate  (cytoplasm)
   Genes: DDP1
   KEGG R05779; MetaNetX MNXR103044

219. 5-methylthioribose-1-phosphate isomerase (r_0087)
   S-methyl-5-thio-alpha-D-ribose 1-phosphate <=> S-methyl-5-thio-D-ribulose 1-phosphate  (cytoplasm)
   Genes: MRI1
   KEGG R04420; MetaNetX MNXR101759

220. 5-methylthio-5-deoxy-D-ribulose 1-phosphate dehydratase (r_0086)
   S-methyl-5-thio-D-ribulose 1-phosphate => 5-(methylsulfanyl)-2,3-dioxopentyl phosphate + H2O  (cytoplasm)
   Genes: MDE1
   KEGG R07392; MetaNetX MNXR101445

221. 5PP-IP5 pyrophosphorylation to 4,5-PP2-IP4 (r_0088), EC 2.7.4.21, 2.7.4.24
   5-diphospho-1D-myo-inositol pentakisphosphate + 2 H+ + phosphate <=> 4,5-bis(diphospho)-1D-myo-inositol tetrakisphosphate + H2O  (cytoplasm)
   Genes: VIP1

222. 5PP-IP5 pyrophosphorylation to 5,6-PP2-IP4 (r_0089), EC 2.7.4.21, 2.7.4.24
   5-diphospho-1D-myo-inositol pentakisphosphate + 2 H+ + phosphate <=> 5,6-bis(diphospho)-1D-myo-inositol tetrakisphosphate + H2O  (cytoplasm)
   Genes: VIP1

223. diphosphoinositol-1,3,4,6-tetrakisphosphate diphosphohydrolase (r_0357), EC 3.6.1.52, 3.6.1.60
   5,6-bis(diphospho)-1D-myo-inositol tetrakisphosphate + 3 H2O => 6 H+ + myo-inositol 1,3,4,5,6-pentakisphosphate + 3 phosphate  (cytoplasm)
   Genes: DDP1

224. 1D-myo-inositol 1,3,4,5,6-pentakisphosphate diffusion (r_1560)
   myo-inositol 1,3,4,5,6-pentakisphosphate [cytoplasm] <=> myo-inositol 1,3,4,5,6-pentakisphosphate [nucleus]
   MetaNetX MNXR125284

225. geranylgeranyltranstransferase (r_0461)
   geranylgeranyl diphosphate + isopentenyl diphosphate => diphosphate + pentaprenyl diphosphate  (cytoplasm)
   KEGG R07475; MetaNetX MNXR100137

226. pentaprenyl diphosphate transport (r_1242)
   pentaprenyl diphosphate [cytoplasm] <=> pentaprenyl diphosphate [mitochondrion]
   MetaNetX MNXR102483

227. glutathione peroxidase, mitochondria (r_0484)
   2 glutathione + hydrogen peroxide <=> glutathione disulfide + 2 H2O  (mitochondrion)
   Genes: GRX5
   KEGG R00274; MetaNetX MNXR100446

228. glycine C-acetyltransferase (r_0500)
   CoA + L-2-amino-3-oxobutanoate => acetyl-CoA + L-glycine  (cytoplasm)
   KEGG R00371; MetaNetX MNXR100313

229. heme O monooxygenase (r_0530), EC 1.18.1.6
   heme o + NADH + oxygen => H2O + heme a + NAD  (mitochondrion)
   Genes: COX15 or (ARH1 and YAH1)
   MetaNetX MNXR100595

230. heme a transport (r_4040)
   heme a [mitochondrion] <=> heme a [cytoplasm]

231. hydrogen peroxide reductase (thioredoxin) (r_0551), EC 1.11.1.15
   hydrogen peroxide + TRX1 => 2 H2O + TRX1 disulphide  (mitochondrion)
   Genes: PRX1 and TRX3

232. L-asparaginase (r_0680), EC 3.5.1.1
   H2O + L-asparagine => ammonium + L-aspartate  (extracellular)
   Genes: ASP3-2 or ASP3-3 or ASP3-4
   MetaNetX MNXR96056

233. lactaldehyde dehydrogenase (r_0696)
   (S)-lactaldehyde + H2O + NAD => (S)-lactate + 2 H+ + NADH  (cytoplasm)
   Genes: GRE2
   KEGG R01446; MetaNetX MNXR101018

234. L-lactate transport (r_1206)
   (S)-lactate [cytoplasm] <=> (S)-lactate [mitochondrion]
   Genes: JEN1
   MetaNetX MNXR100999

235. leukotriene A4 hydrolase (r_0703), EC 3.3.2.6
   H2O + leukotriene A4 <=> (5S,6S)-di-HETE  (cytoplasm)
   Genes: LAP2

236. leukotriene A4 hydrolase (r_0704), EC 3.3.2.6
   H2O + leukotriene A4 <=> (5S,6S)-di-HETE  (nucleus)
   Genes: LAP2

237. leukotriene A4 hydrolase (r_0705), EC 3.3.2.6
   H2O + leukotriene A4 <=> Delta(6)-trans,Delta(8)-cis-leukotriene B4  (cytoplasm)
   Genes: LAP2

238. leukotriene A4 hydrolase (r_0706), EC 3.3.2.6
   H2O + leukotriene A4 <=> Delta(6)-trans,Delta(8)-cis-leukotriene B4  (nucleus)
   Genes: LAP2

239. leukotriene A4 hydrolase (r_0707), EC 3.3.2.6
   H2O + leukotriene A4 <=> leukotriene B4  (cytoplasm)
   Genes: LAP2
   KEGG R03057; MetaNetX MNXR107919

240. leukotriene A4 hydrolase (r_0708), EC 3.3.2.6
   H2O + leukotriene A4 <=> leukotriene B4  (nucleus)
   Genes: LAP2
   KEGG R03057; MetaNetX MNXR107919

241. NADH dehydrogenase, cytosolic/mitochondrial (r_0770), EC 1.6.5.9
   H+ [cytoplasm] + NADH [cytoplasm] + ubiquinone-6 [mitochondrion] => NAD [cytoplasm] + ubiquinol-6 [mitochondrion]
   Genes: NDE2 or NDE1
   MetaNetX MNXR101868

242. nucleoside diphosphatase (r_0791), EC 3.6.1.42
   H2O + UDP => H+ + phosphate + UMP  (Golgi)
   Genes: GDA1
   KEGG R00155; MetaNetX MNXR101931

243. UMP transport (r_4611)
   UMP [cytoplasm] <=> UMP [Golgi]
   Note: NOTES: added after Gapfilling (PR #185); MNXR105127

244. nucleoside-diphosphatase (GDP), Golgi (r_0810), EC 3.6.1.42
   GDP + H2O => GMP + H+ + phosphate  (Golgi)
   Genes: GDA1
   KEGG R00328; MetaNetX MNXR101928

245. GDP-mannose antiport (r_1165)
   GDP-alpha-D-mannose [cytoplasm] + GMP [Golgi] => GDP-alpha-D-mannose [Golgi] + GMP [cytoplasm]
   Genes: VRG4
   MetaNetX MNXR100090

246. GDP-alpha-D-mannose transport (r_1803)
   GDP-alpha-D-mannose [cytoplasm] <=> GDP-alpha-D-mannose [Golgi]
   Genes: VRG4
   MetaNetX MNXR131177

247. RNA pseudoreaction (r_4049)
   0.0445348 AMP + 0.0432762 CMP + 0.0445348 GMP + 0.0579921 UMP => RNA  (cytoplasm)

248. GMP transport via proton symport (r_4451)
   H+ [extracellular] + GMP [extracellular] <=> GMP [cytoplasm] + H+ [cytoplasm]
   MetaNetX MNXR100385
   Note: NOTES: added after the Biolog update (PR #149); seed:rxn05471;GMP_P Source

249. spontaneous cis-aconitate(3-) to trans-aconitate (r_1008)
   cis-aconitate <=> trans-aconitate  (mitochondrion)
   KEGG R02244; MetaNetX MNXR95382

250. spontaneous cis-aconitate(3-) to trans-aconitate (r_1009)
   cis-aconitate <=> trans-aconitate  (cytoplasm)
   KEGG R02244; MetaNetX MNXR95382

251. trans-aconitate 3-methyltransferase (r_1046), EC 2.1.1.145
   S-adenosyl-L-methionine + trans-aconitate => (2E)-3-(methoxycarbonyl)pent-2-enedioic acid + S-adenosyl-L-homocysteine  (cytoplasm)
   Genes: TMT1
   KEGG R05763; MetaNetX MNXR95383

252. thioredoxin (r_1037), EC 1.11.1.15
   hydrogen peroxide + TRX1 => 2 H2O + TRX1 disulphide  (nucleus)
   Genes: (TRX2 and DOT5) or (DOT5 and TRX1)

253. spontaneous kynurenic acid to quinaldic acid (r_2113)
   kynurenic acid => quinaldic acid  (cytoplasm)

254. spontaneous 2-amino-3-carboxymuconate-6-semialdehyde to quinolinate (r_2114)
   2-amino-3-carboxymuconate-6-semialdehyde => H2O + quinolinate  (cytoplasm)
   MetaNetX MNXR103396

255. quinolinate transport (r_2036)
   quinolinate [cytoplasm] <=> quinolinate [mitochondrion]
   MetaNetX MNXR103401

256. 3-hydroxyacyl-thioester dehydratase (trans-but-2-enoyl-ACP) (r_2148), EC 4.2.1.-
   3-hydroxybutanoyl-ACP <=> H2O + trans-but-2-enoyl-ACP  (mitochondrion)
   Genes: HTD2

257. 3-hydroxyacyl-thioester dehydratase (trans-hex-2-enoyl-ACP) (r_2149), EC 4.2.1.-
   3-hydroxyhexanoyl-ACP <=> H2O + trans-hex-2-enoyl-ACP  (mitochondrion)
   Genes: HTD2

258. 3-hydroxyacyl-thioester dehydratase (trans-oct-2-enoyl-ACP) (r_2150), EC 4.2.1.-
   3-hydroxyoctanoyl-ACP <=> H2O + trans-oct-2-enoyl-ACP  (mitochondrion)
   Genes: HTD2

259. fatty-acid--CoA ligase (behenate), ER membrane (r_2213)
   CoA + ATP + behenate <=> docosanoyl-CoA + AMP + diphosphate  (endoplasmic reticulum membrane)
   Genes: FAT1

260. docosanoyl-CoA transport, cytoplasm-ER membrane (r_3522)
   docosanoyl-CoA [cytoplasm] <=> docosanoyl-CoA [endoplasmic reticulum membrane]

261. fatty-acid--CoA ligase (behenate), lipid particle (r_2216)
   CoA + ATP + behenate <=> diphosphate + AMP + docosanoyl-CoA  (lipid particle)
   Genes: FAT1

262. docosanoyl-CoA transport, lipid particle-cytoplasm (r_3598)
   docosanoyl-CoA [lipid particle] <=> docosanoyl-CoA [cytoplasm]

263. docosanoyl-CoA transport, cell envelope-cytoplasm (r_3613)
   docosanoyl-CoA [cell envelope] <=> docosanoyl-CoA [cytoplasm]

264. 2-enoyl-CoA hydratase (3-hydroxydecanoyl-CoA) (r_2248), EC 1.1.1.n12, 4.2.1.119
   H2O + trans-dec-2-enoyl-CoA => (R)-3-hydroxydecanoyl-CoA  (peroxisome)
   Genes: FOX2
   MetaNetX MNXR97889

265. 3-hydroxyacyl-CoA dehydrogenase (3-oxodecanoyl-CoA) (r_2266), EC 1.1.1.n12, 4.2.1.119
   (R)-3-hydroxydecanoyl-CoA + NAD => 3-oxodecanoyl-CoA + H+ + NADH  (peroxisome)
   Genes: FOX2
   MetaNetX MNXR100545

266. 2-enoyl-CoA hydratase (3-hydroxydodecanoyl-CoA) (r_2249), EC 1.1.1.n12, 4.2.1.119
   H2O + trans-dodec-2-enoyl-CoA => (R)-3-hydroxylauroyl-CoA  (peroxisome)
   Genes: FOX2
   MetaNetX MNXR97890

267. 3-hydroxyacyl-CoA dehydrogenase (3-oxododecanoyl-CoA) (r_2267), EC 1.1.1.n12, 4.2.1.119
   (R)-3-hydroxylauroyl-CoA + NAD => 3-oxolauroyl-CoA + H+ + NADH  (peroxisome)
   Genes: FOX2
   MetaNetX MNXR100546

268. 2-enoyl-CoA hydratase (3-hydroxytetradecanoyl-CoA) (r_2250), EC 1.1.1.n12, 4.2.1.119
   H2O + trans-tetradec-2-enoyl-CoA => (S)-3-hydroxytetradecanoyl-CoA  (peroxisome)
   Genes: FOX2
   MetaNetX MNXR97891

269. 3-hydroxyacyl-CoA dehydrogenase (3-oxotetradecanoyl-CoA) (r_0057), EC 1.1.1.n12, 4.2.1.119
   (S)-3-hydroxytetradecanoyl-CoA + NAD => 3-oxotetradecanoyl-CoA + H+ + NADH  (peroxisome)
   Genes: FOX2
   KEGG R04739; MetaNetX MNXR100547

270. 2-enoyl-CoA hydratase (3-hydroxyhexadecanoyl-CoA) (r_2251), EC 1.1.1.n12, 4.2.1.119
   H2O + hexadec-2-enoyl-CoA => (S)-3-hydroxypalmitoyl-CoA  (peroxisome)
   Genes: FOX2
   MetaNetX MNXR97892

271. 3-hydroxyacyl-CoA dehydrogenase (3-oxohexadecanoyl-CoA) (r_2268), EC 1.1.1.n12, 4.2.1.119
   (S)-3-hydroxypalmitoyl-CoA + NAD => 3-oxopalmitoyl-CoA + H+ + NADH  (peroxisome)
   Genes: FOX2
   MetaNetX MNXR100548

272. 2-enoyl-CoA hydratase (3-hydroxyoctadecanoyl-CoA) (r_2252), EC 1.1.1.n12, 4.2.1.119
   H2O + trans-octadec-2-enoyl-CoA => 3-hydroxyoctadecanoyl-CoA  (peroxisome)
   Genes: FOX2
   MetaNetX MNXR103466

273. 3-hydroxyacyl-CoA dehydrogenase (3-oxooctadecanoyl-CoA) (r_2269), EC 1.1.1.n12, 4.2.1.119
   3-hydroxyoctadecanoyl-CoA + NAD => 3-oxooctadecanoyl-CoA + H+ + NADH  (peroxisome)
   Genes: FOX2
   MetaNetX MNXR126787

274. 2-enoyl-CoA hydratase (3-hydroxyhexacosanoyl-CoA) (r_2253), EC 1.1.1.n12, 4.2.1.119
   H2O + trans-hexacos-2-enoyl-CoA => (S)-3-hydroxyhexacosanoyl-CoA  (peroxisome)
   Genes: FOX2

275. 3-hydroxyacyl-CoA dehydrogenase (3-oxohexacosanoyl-CoA) (r_2270), EC 1.1.1.n12, 4.2.1.119
   (S)-3-hydroxyhexacosanoyl-CoA + NAD => 3-oxohexacosanoyl-CoA + H+ + NADH  (peroxisome)
   Genes: FOX2

276. 2-enoyl-CoA hydratase (3-hydroxybutanoyl-CoA) (r_2254), EC 1.1.1.n12, 4.2.1.119
   H2O + but-2-enoyl-CoA => (R)-3-hydroxybutanoyl-CoA  (peroxisome)
   Genes: FOX2

277. 3-hydroxyacyl-CoA dehydrogenase (3-oxobutanoyl-CoA) (r_2271), EC 1.1.1.n12, 4.2.1.119
   NAD + (R)-3-hydroxybutanoyl-CoA => H+ + NADH + acetoacetyl-CoA  (peroxisome)
   Genes: FOX2

278. 2-enoyl-CoA hydratase (3-hydroxyhexanoyl-CoA) (r_2255), EC 1.1.1.n12, 4.2.1.119
   H2O + trans-hex-2-enoyl-CoA => (R)-3-hydroxyhexanoyl-CoA  (peroxisome)
   Genes: FOX2

279. 3-hydroxyacyl-CoA dehydrogenase (3-oxohexanoyl-CoA) (r_2272), EC 1.1.1.n12, 4.2.1.119
   NAD + (R)-3-hydroxyhexanoyl-CoA => H+ + NADH + 3-oxohexanoyl-CoA  (peroxisome)
   Genes: FOX2

280. 2-enoyl-CoA hydratase (3-hydroxyoctanoyl-CoA) (r_2256), EC 1.1.1.n12, 4.2.1.119
   H2O + trans-oct-2-enoyl-CoA => (R)-3-hydroxyoctanoyl-CoA  (peroxisome)
   Genes: FOX2

281. 3-hydroxyacyl-CoA dehydrogenase (3-oxooctanoyl-CoA) (r_2273), EC 1.1.1.n12, 4.2.1.119
   NAD + (R)-3-hydroxyoctanoyl-CoA => H+ + NADH + 3-oxooctanoyl-CoA  (peroxisome)
   Genes: FOX2

282. 2-enoyl-CoA hydratase (3-hydroxyicosanoyl-CoA) (r_2257), EC 1.1.1.n12, 4.2.1.119
   H2O + trans-icos-2-enoyl-CoA => (R)-3-hydroxyicosanoyl-CoA  (peroxisome)
   Genes: FOX2

283. 3-hydroxyacyl-CoA dehydrogenase (3-oxoicosanoyl-CoA) (r_2274), EC 1.1.1.n12, 4.2.1.119
   NAD + (R)-3-hydroxyicosanoyl-CoA => H+ + NADH + 3-oxoicosanoyl-CoA  (peroxisome)
   Genes: FOX2

284. 2-enoyl-CoA hydratase (3-hydroxydocosanoyl-CoA) (r_2258), EC 1.1.1.n12, 4.2.1.119
   H2O + trans-docos-2-enoyl-CoA => (R)-3-hydroxydocosanoyl-CoA  (peroxisome)
   Genes: FOX2

285. 3-hydroxyacyl-CoA dehydrogenase (3-oxodocosanoyl-CoA) (r_2275), EC 1.1.1.n12, 4.2.1.119
   NAD + (R)-3-hydroxydocosanoyl-CoA => H+ + NADH + 3-oxodocosanoyl-CoA  (peroxisome)
   Genes: FOX2

286. 2-enoyl-CoA hydratase (3-hydroxytetracosanoyl-CoA) (r_2259), EC 1.1.1.n12, 4.2.1.119
   H2O + trans-tetracos-2-enoyl-CoA => (R)-3-hydroxytetracosanoyl-CoA  (peroxisome)
   Genes: FOX2

287. 3-hydroxyacyl-CoA dehydrogenase (3-oxotetracosanoyl-CoA) (r_2276), EC 1.1.1.n12, 4.2.1.119
   NAD + (R)-3-hydroxytetracosanoyl-CoA => H+ + NADH + 3-oxotetracosanoyl-CoA  (peroxisome)
   Genes: FOX2

288. 2-enoyl-CoA hydratase (3-hydroxy-cis-hexadec-9-enoyl-CoA) (r_2260), EC 1.1.1.n12, 4.2.1.119
   H2O + trans-2,cis-9-hexadecadienoyl-CoA => (R)-3-hydroxy-cis-hexadec-9-enoyl-CoA  (peroxisome)
   Genes: FOX2

289. 3-hydroxyacyl-CoA dehydrogenase (3-oxo-cis-hexadec-9-enoyl-CoA) (r_2277), EC 1.1.1.n12, 4.2.1.119
   NAD + (R)-3-hydroxy-cis-hexadec-9-enoyl-CoA => H+ + NADH + 3-oxo-cis-hexadec-9-enoyl-CoA  (peroxisome)
   Genes: FOX2

290. 2-enoyl-CoA hydratase (3-hydroxy-cis-tetradec-7-enoyl-CoA) (r_2261), EC 1.1.1.n12, 4.2.1.119
   H2O + trans-2,cis-7-tetradecadienoyl-CoA => (R)-3-hydroxy-cis-tetradec-7-enoyl-CoA  (peroxisome)
   Genes: FOX2

291. 3-hydroxyacyl-CoA dehydrogenase (3-oxo-cis-tetradec-7-enoyl-CoA) (r_2278), EC 1.1.1.n12, 4.2.1.119
   NAD + (R)-3-hydroxy-cis-tetradec-7-enoyl-CoA => H+ + NADH + 3-oxo-cis-tetradec-7-enoyl-CoA  (peroxisome)
   Genes: FOX2

292. 2-enoyl-CoA hydratase (3-hydroxy-cis-dodec-5-enoyl-CoA) (r_2262), EC 1.1.1.n12, 4.2.1.119
   H2O + trans-2,cis-5-dodecadienoyl-CoA => (R)-3-hydroxy-cis-dodec-5-enoyl-CoA  (peroxisome)
   Genes: FOX2

293. 3-hydroxyacyl-CoA dehydrogenase (3-oxo-cis-dodec-5-enoyl-CoA) (r_2279), EC 1.1.1.n12, 4.2.1.119
   NAD + (R)-3-hydroxy-cis-dodec-5-enoyl-CoA => H+ + NADH + 3-oxo-cis-dodec-5-enoyl-CoA  (peroxisome)
   Genes: FOX2

294. 2-enoyl-CoA hydratase (3-hydroxy-cis-octadec-9-enoyl-CoA) (r_2263), EC 1.1.1.n12, 4.2.1.119
   H2O + trans-2,cis-9-octadecadienoyl-CoA => (R)-3-hydroxy-cis-octadec-9-enoyl-CoA  (peroxisome)
   Genes: FOX2

295. 3-hydroxyacyl-CoA dehydrogenase (3-oxo-cis-octadec-9-enoyl-CoA) (r_2280), EC 1.1.1.n12, 4.2.1.119
   NAD + (R)-3-hydroxy-cis-octadec-9-enoyl-CoA => H+ + NADH + 3-oxo-cis-octadec-9-enoyl-CoA  (peroxisome)
   Genes: FOX2

296. 2-enoyl-CoA hydratase (3-hydroxy-cis-hexadec-7-enoyl-CoA) (r_2264), EC 1.1.1.n12, 4.2.1.119
   H2O + trans-2,cis-7-hexadecadienoyl-CoA => (R)-3-hydroxy-cis-hexadec-7-enoyl-CoA  (peroxisome)
   Genes: FOX2

297. 3-hydroxyacyl-CoA dehydrogenase (3-oxo-cis-hexadec-7-enoyl-CoA) (r_2281), EC 1.1.1.n12, 4.2.1.119
   NAD + (R)-3-hydroxy-cis-hexadec-7-enoyl-CoA => H+ + NADH + 3-oxo-cis-hexadec-7-enoyl-CoA  (peroxisome)
   Genes: FOX2

298. 2-enoyl-CoA hydratase (3-hydroxy-cis-tetradec-5-enoyl-CoA) (r_2265), EC 1.1.1.n12, 4.2.1.119
   H2O + trans-2,cis-5-tetradecadienoyl-CoA => (R)-3-hydroxy-cis-tetradec-5-enoyl-CoA  (peroxisome)
   Genes: FOX2

299. 3-hydroxyacyl-CoA dehydrogenase (3-oxo-cis-tetradec-5-enoyl-CoA) (r_2282), EC 1.1.1.n12, 4.2.1.119
   NAD + (R)-3-hydroxy-cis-tetradec-5-enoyl-CoA => H+ + NADH + 3-oxo-cis-tetradec-5-enoyl-CoA  (peroxisome)
   Genes: FOX2

300. delta(3,5)-delta(2,4)-dienoyl-CoA isomerase (trans-3,cis-5-dodecadienoyl-CoA) (r_2301), EC 5.3.3.-
   trans-3,cis-5-dodecadienoyl-CoA => trans-2,trans-4-dodecadienoyl-CoA  (peroxisome)
   Genes: DCI1

301. delta(3,5)-delta(2,4)-dienoyl-CoA isomerase (trans-3,cis-5-tetradecadienoyl-CoA) (r_2302), EC 5.3.3.-
   trans-3,cis-5-tetradecadienoyl-CoA => trans-2,trans-4-tetradecadienoyl-CoA  (peroxisome)
   Genes: DCI1

302. PI 3,5-P2 phosphatase (1-16:0, 2-16:1), vacuolar membrane (r_3216), EC 3.1.3.-
   H2O + 1-phosphatidyl-1D-myo-inositol 3,5-bisphosphate (1-16:0, 2-16:1) => phosphate + 1-phosphatidyl-1D-myo-inositol 3-phosphate (1-16:0, 2-16:1)  (vacuolar membrane)
   Genes: VAC14 and FIG4

303. 1-phosphatidyl-1D-myo-inositol 3-phosphate (1-16:0, 2-16:1) transport, vacuolar membrane-ER membrane (r_3861)
   1-phosphatidyl-1D-myo-inositol 3-phosphate (1-16:0, 2-16:1) [vacuolar membrane] <=> 1-phosphatidyl-1D-myo-inositol 3-phosphate (1-16:0, 2-16:1) [endoplasmic reticulum membrane]

304. 1-phosphatidyl-1D-myo-inositol 3-phosphate (1-16:0, 2-16:1) transport, vacuolar membrane-Golgi membrane (r_3941)
   1-phosphatidyl-1D-myo-inositol 3-phosphate (1-16:0, 2-16:1) [vacuolar membrane] <=> 1-phosphatidyl-1D-myo-inositol 3-phosphate (1-16:0, 2-16:1) [Golgi membrane]

305. PI 3,5-P2 phosphatase (1-16:1, 2-16:1), vacuolar membrane (r_3217), EC 3.1.3.-
   H2O + 1-phosphatidyl-1D-myo-inositol 3,5-bisphosphate (1-16:1, 2-16:1) => phosphate + 1-phosphatidyl-1D-myo-inositol 3-phosphate (1-16:1, 2-16:1)  (vacuolar membrane)
   Genes: VAC14 and FIG4

306. 1-phosphatidyl-1D-myo-inositol 3-phosphate (1-16:1, 2-16:1) transport, vacuolar membrane-ER membrane (r_3862)
   1-phosphatidyl-1D-myo-inositol 3-phosphate (1-16:1, 2-16:1) [vacuolar membrane] <=> 1-phosphatidyl-1D-myo-inositol 3-phosphate (1-16:1, 2-16:1) [endoplasmic reticulum membrane]

307. 1-phosphatidyl-1D-myo-inositol 3-phosphate (1-16:1, 2-16:1) transport, vacuolar membrane-Golgi membrane (r_3942)
   1-phosphatidyl-1D-myo-inositol 3-phosphate (1-16:1, 2-16:1) [vacuolar membrane] <=> 1-phosphatidyl-1D-myo-inositol 3-phosphate (1-16:1, 2-16:1) [Golgi membrane]

308. PI 3,5-P2 phosphatase (1-18:0, 2-16:1), vacuolar membrane (r_3218), EC 3.1.3.-
   H2O + 1-phosphatidyl-1D-myo-inositol 3,5-bisphosphate (1-18:0, 2-16:1) => phosphate + 1-phosphatidyl-1D-myo-inositol 3-phosphate (1-18:0, 2-16:1)  (vacuolar membrane)
   Genes: VAC14 and FIG4

309. 1-phosphatidyl-1D-myo-inositol 3-phosphate (1-18:0, 2-16:1) transport, vacuolar membrane-ER membrane (r_3863)
   1-phosphatidyl-1D-myo-inositol 3-phosphate (1-18:0, 2-16:1) [vacuolar membrane] <=> 1-phosphatidyl-1D-myo-inositol 3-phosphate (1-18:0, 2-16:1) [endoplasmic reticulum membrane]

310. 1-phosphatidyl-1D-myo-inositol 3-phosphate (1-18:0, 2-16:1) transport, vacuolar membrane-Golgi membrane (r_3943)
   1-phosphatidyl-1D-myo-inositol 3-phosphate (1-18:0, 2-16:1) [vacuolar membrane] <=> 1-phosphatidyl-1D-myo-inositol 3-phosphate (1-18:0, 2-16:1) [Golgi membrane]

311. PI 3,5-P2 phosphatase (1-18:1, 2-16:1), vacuolar membrane (r_3219), EC 3.1.3.-
   H2O + 1-phosphatidyl-1D-myo-inositol 3,5-bisphosphate (1-18:1, 2-16:1) => phosphate + 1-phosphatidyl-1D-myo-inositol 3-phosphate (1-18:1, 2-16:1)  (vacuolar membrane)
   Genes: VAC14 and FIG4

312. 1-phosphatidyl-1D-myo-inositol 3-phosphate (1-18:1, 2-16:1) transport, vacuolar membrane-ER membrane (r_3864)
   1-phosphatidyl-1D-myo-inositol 3-phosphate (1-18:1, 2-16:1) [vacuolar membrane] <=> 1-phosphatidyl-1D-myo-inositol 3-phosphate (1-18:1, 2-16:1) [endoplasmic reticulum membrane]

313. 1-phosphatidyl-1D-myo-inositol 3-phosphate (1-18:1, 2-16:1) transport, vacuolar membrane-Golgi membrane (r_3944)
   1-phosphatidyl-1D-myo-inositol 3-phosphate (1-18:1, 2-16:1) [vacuolar membrane] <=> 1-phosphatidyl-1D-myo-inositol 3-phosphate (1-18:1, 2-16:1) [Golgi membrane]

314. PI 3,5-P2 phosphatase (1-16:0, 2-18:1), vacuolar membrane (r_3220), EC 3.1.3.-
   H2O + 1-phosphatidyl-1D-myo-inositol 3,5-bisphosphate (1-16:0, 2-18:1) => phosphate + 1-phosphatidyl-1D-myo-inositol 3-phosphate (1-16:0, 2-18:1)  (vacuolar membrane)
   Genes: VAC14 and FIG4

315. 1-phosphatidyl-1D-myo-inositol 3-phosphate (1-16:0, 2-18:1) transport, vacuolar membrane-ER membrane (r_3865)
   1-phosphatidyl-1D-myo-inositol 3-phosphate (1-16:0, 2-18:1) [vacuolar membrane] <=> 1-phosphatidyl-1D-myo-inositol 3-phosphate (1-16:0, 2-18:1) [endoplasmic reticulum membrane]

316. 1-phosphatidyl-1D-myo-inositol 3-phosphate (1-16:0, 2-18:1) transport, vacuolar membrane-Golgi membrane (r_3945)
   1-phosphatidyl-1D-myo-inositol 3-phosphate (1-16:0, 2-18:1) [vacuolar membrane] <=> 1-phosphatidyl-1D-myo-inositol 3-phosphate (1-16:0, 2-18:1) [Golgi membrane]

317. PI 3,5-P2 phosphatase (1-16:1, 2-18:1), vacuolar membrane (r_3221), EC 3.1.3.-
   H2O + 1-phosphatidyl-1D-myo-inositol 3,5-bisphosphate (1-16:1, 2-18:1) => phosphate + 1-phosphatidyl-1D-myo-inositol 3-phosphate (1-16:1, 2-18:1)  (vacuolar membrane)
   Genes: VAC14 and FIG4

318. 1-phosphatidyl-1D-myo-inositol 3-phosphate (1-16:1, 2-18:1) transport, vacuolar membrane-ER membrane (r_3866)
   1-phosphatidyl-1D-myo-inositol 3-phosphate (1-16:1, 2-18:1) [vacuolar membrane] <=> 1-phosphatidyl-1D-myo-inositol 3-phosphate (1-16:1, 2-18:1) [endoplasmic reticulum membrane]

319. 1-phosphatidyl-1D-myo-inositol 3-phosphate (1-16:1, 2-18:1) transport, vacuolar membrane-Golgi membrane (r_3946)
   1-phosphatidyl-1D-myo-inositol 3-phosphate (1-16:1, 2-18:1) [vacuolar membrane] <=> 1-phosphatidyl-1D-myo-inositol 3-phosphate (1-16:1, 2-18:1) [Golgi membrane]

320. PI 3,5-P2 phosphatase (1-18:0, 2-18:1), vacuolar membrane (r_3222), EC 3.1.3.-
   H2O + 1-phosphatidyl-1D-myo-inositol 3,5-bisphosphate (1-18:0, 2-18:1) => phosphate + 1-phosphatidyl-1D-myo-inositol 3-phosphate (1-18:0, 2-18:1)  (vacuolar membrane)
   Genes: VAC14 and FIG4

321. 1-phosphatidyl-1D-myo-inositol 3-phosphate (1-18:0, 2-18:1) transport, vacuolar membrane-ER membrane (r_3867)
   1-phosphatidyl-1D-myo-inositol 3-phosphate (1-18:0, 2-18:1) [vacuolar membrane] <=> 1-phosphatidyl-1D-myo-inositol 3-phosphate (1-18:0, 2-18:1) [endoplasmic reticulum membrane]

322. 1-phosphatidyl-1D-myo-inositol 3-phosphate (1-18:0, 2-18:1) transport, vacuolar membrane-Golgi membrane (r_3947)
   1-phosphatidyl-1D-myo-inositol 3-phosphate (1-18:0, 2-18:1) [vacuolar membrane] <=> 1-phosphatidyl-1D-myo-inositol 3-phosphate (1-18:0, 2-18:1) [Golgi membrane]

323. PI 3,5-P2 phosphatase (1-18:1, 2-18:1), vacuolar membrane (r_3223), EC 3.1.3.-
   H2O + 1-phosphatidyl-1D-myo-inositol 3,5-bisphosphate (1-18:1, 2-18:1) => phosphate + 1-phosphatidyl-1D-myo-inositol 3-phosphate (1-18:1, 2-18:1)  (vacuolar membrane)
   Genes: VAC14 and FIG4

324. 1-phosphatidyl-1D-myo-inositol 3-phosphate (1-18:1, 2-18:1) transport, vacuolar membrane-ER membrane (r_3868)
   1-phosphatidyl-1D-myo-inositol 3-phosphate (1-18:1, 2-18:1) [vacuolar membrane] <=> 1-phosphatidyl-1D-myo-inositol 3-phosphate (1-18:1, 2-18:1) [endoplasmic reticulum membrane]

325. 1-phosphatidyl-1D-myo-inositol 3-phosphate (1-18:1, 2-18:1) transport, vacuolar membrane-Golgi membrane (r_3948)
   1-phosphatidyl-1D-myo-inositol 3-phosphate (1-18:1, 2-18:1) [vacuolar membrane] <=> 1-phosphatidyl-1D-myo-inositol 3-phosphate (1-18:1, 2-18:1) [Golgi membrane]

326. taurcholate via ABC system (r_1028)
   ATP [cytoplasm] + H2O [cytoplasm] + taurocholic acid [cytoplasm] => ADP [cytoplasm] + H+ [cytoplasm] + phosphate [cytoplasm] + taurocholic acid [vacuole]
   Genes: YBT1
   MetaNetX MNXR104744

327. (R)-mevalonate transport (r_1096)
   (R)-mevalonate [extracellular] <=> (R)-mevalonate [cytoplasm]
   MetaNetX MNXR105406

328. (R,R)-butanediol transport (r_1097)
   (R,R)-2,3-butanediol [cytoplasm] <=> (R,R)-2,3-butanediol [extracellular]
   MetaNetX MNXR136615

329. 4-aminobutyrate transport (r_1101)
   gamma-aminobutyrate [extracellular] + H+ [extracellular] => gamma-aminobutyrate [cytoplasm] + H+ [cytoplasm]
   Genes: UGA4 or PUT4
   MetaNetX MNXR94994

330. 5-aminolevulinate transport (r_1102)
   5-aminolevulinate [extracellular] + H+ [extracellular] => 5-aminolevulinate [cytoplasm] + H+ [cytoplasm]
   Genes: UGA4
   MetaNetX MNXR95061

331. 5-aminolevulinate transport (r_1622)
   5-aminolevulinate [cytoplasm] <=> 5-aminolevulinate [mitochondrion]
   MetaNetX MNXR95062

332. 5-formyltetrahydrofolic acid transport (r_1103)
   5-formyltetrahydrofolic acid [extracellular] <=> 5-formyltetrahydrofolic acid [cytoplasm]
   MetaNetX MNXR95074

333. 5-formyltetrahydrofolate:10-formyltetrahydrofolate isomerase (r_1624)
   5-formyltetrahydrofolic acid + ATP + H2O => 10-formyl-THF + ADP + H+ + phosphate  (cytoplasm)
   Genes: FAU1
   MetaNetX MNXR99671

334. adenine transport (r_1108)
   adenine [extracellular] + H+ [extracellular] => adenine [cytoplasm] + H+ [cytoplasm]
   Genes: FCY2 or FCY21 or FCY22 or TPN1
   MetaNetX MNXR95446

335. adenine transport (r_1640)
   adenine [cytoplasm] <=> adenine [mitochondrion]
   MetaNetX MNXR95445

336. adenosine transport (r_1109)
   adenosine [extracellular] + H+ [extracellular] => adenosine [cytoplasm] + H+ [cytoplasm]
   Genes: FUN26
   MetaNetX MNXR95461

337. ADP/ATP transporter (r_1110)
   ADP [cytoplasm] + ATP [mitochondrion] <=> ADP [mitochondrion] + ATP [cytoplasm]
   Genes: PET9 or AAC3
   MetaNetX MNXR96123

338. allantoate uniport (r_1113)
   allantoate [extracellular] => allantoate [cytoplasm]
   Genes: DAL5
   MetaNetX MNXR95773

339. allantoin uniport (r_1114)
   allantoin [extracellular] => allantoin [cytoplasm]
   Genes: DAL4
   MetaNetX MNXR95771

340. ammonia transport (r_1115)
   ammonium [extracellular] <=> ammonium [cytoplasm]
   Genes: MEP1 or MEP2 or MEP3
   MetaNetX MNXR101950

341. biotin uptake (r_1119)
   biotin [extracellular] + H+ [extracellular] => biotin [cytoplasm] + H+ [cytoplasm]
   Genes: VHT1
   MetaNetX MNXR96334

342. coenzyme A transport (r_1129)
   CoA [cytoplasm] => CoA [mitochondrion]
   Genes: LEU5
   MetaNetX MNXR96815

343. CTP transport (r_1130)
   CMP [mitochondrion] + CTP [cytoplasm] + H+ [cytoplasm] => CMP [cytoplasm] + CTP [mitochondrion] + H+ [mitochondrion]
   Genes: RIM2

344. CTP transport, mitochondrion-mitochondrial membrane (r_3960)
   CTP [mitochondrion] <=> CTP [mitochondrial membrane]
   Genes: RIM2
   MetaNetX MNXR96946

345. CTP:phosphatidate cytidyltransferase (r_4251), EC 2.7.7.41
   CTP + phosphatidate <=> diphosphate + H+ + CDP-diacylglycerol  (mitochondrion)
   Genes: TAM41
   KEGG R01799; MetaNetX MNXR107177
   Note: NOTES: added after new annotation (PR #142)

346. CTP/CMP antiport (r_1131)
   CMP [mitochondrion] + CTP [cytoplasm] + 2 H+ [cytoplasm] => CMP [cytoplasm] + CTP [mitochondrion] + 2 H+ [mitochondrion]
   Genes: RIM2
   MetaNetX MNXR96947

347. cytidine transport (r_1132)
   cytidine [extracellular] + H+ [extracellular] => cytidine [cytoplasm] + H+ [cytoplasm]
   Genes: FUN26
   MetaNetX MNXR97044

348. cytosine transport (r_1133)
   cytosine [extracellular] + H+ [extracellular] => cytosine [cytoplasm] + H+ [cytoplasm]
   Genes: FCY2 or FCY21 or FCY22 or TPN1
   MetaNetX MNXR96929

349. D-lactate transport (r_1136)
   (R)-lactate [extracellular] + H+ [extracellular] <=> (R)-lactate [cytoplasm] + H+ [cytoplasm]
   Genes: JEN1
   MetaNetX MNXR97838

350. D-lactate transport (r_1137)
   (R)-lactate [cytoplasm] + H+ [cytoplasm] => (R)-lactate [mitochondrion] + H+ [mitochondrion]
   MetaNetX MNXR97838

351. (R)-lactate hydro-lyase (r_4236), EC 4.2.1.130
   (R)-lactate + H+ <=> H2O + methylglyoxal  (cytoplasm)
   Genes: SNO4 or HSP33 or HSP32
   KEGG R09796; MetaNetX MNXR100354
   Note: NOTES: added after new annotation (PR #142)

352. episterol transport (r_1146)
   episterol [extracellular] <=> episterol [cytoplasm]
   Genes: PDR11 or AUS1
   MetaNetX MNXR97944

353. episterol transport, cytoplasm-ER membrane (r_3549)
   episterol [cytoplasm] <=> episterol [endoplasmic reticulum membrane]
   MetaNetX MNXR97944

354. episterol transport, ER membrane-lipid particle (r_3717)
   episterol [endoplasmic reticulum membrane] <=> episterol [lipid particle]
   MetaNetX MNXR97944

355. ergosterol transport (r_1147)
   ergosterol [extracellular] <=> ergosterol [cytoplasm]
   Genes: PDR11 or AUS1
   MetaNetX MNXR97950

356. UDP-glucose:ergosterol glucosyltransferase (r_1068), EC 2.4.1.173
   ergosterol + UDP-D-glucose => ergosterol 3-beta-D-glucoside + H+ + UDP  (cytoplasm)
   Genes: ATG26